Protoheme biosynthesis in Seongchinamella unica

Class: Porphyrin-containing compound metabolism. Proteins placed by automatic annotation (unreviewed entries).

Sub-pathway: protoheme from protoporphyrin-IX
Step 1 of 1: protoporphyrin ferrochelatase (EC 4.98.1.1); coproporphyrin ferrochelatase (EC 4.99.1.9). Genes: hemH (E2F43_12720, A0A4R5LPM3)
  heme b + 2 H(+) = protoporphyrin IX + Fe(2+) [RHEA:22584]
  Fe-coproporphyrin III + 2 H(+) = coproporphyrin III + Fe(2+) [RHEA:49572]

Not placed at a step:
Other members. Genes: E2F43_03350 (A0A4R5LV35)
